Usp4
Organism: Mus musculus (translated from human by orthology)
Evidence: text mining, prediction, high-throughput screens or automatic expansion of pathway diagrams; not curated as such by hand
Identifier: P35123
Protein name: Ubiquitin carboxyl-terminal hydrolase 4

Text-mined or predicted regulation:
1. Transcription factors without a cited paper, each regulates transcription of Usp4: Brf2, Terf1, Znf639 [ReMap, DoRothEA confidence D]; Cebpa, E2f1, E2f4, Ets1, Hnf4a, Stat1, Tal1 [PAZAR, DoRothEA confidence D]; Ctcf [ENCODE-proximal, PAZAR, DoRothEA confidence D]; Mbd1 [ARACNe-GTEx, ReMap, DoRothEA confidence C]; Myc [RegNetwork, TRED, DoRothEA confidence D]; Spi1 [ENCODE-proximal, HOCOMOCO, JASPAR, PAZAR, DoRothEA confidence C]; Tcf12 [ENCODE-proximal]